Histidine metabolism in Melghirimyces thermohalophilus DSM 45514
Subsystem of EMBL GEMs Melghirimyces thermohalophilus DSM 45514, a genome-scale metabolic model of Melghirimyces thermohalophilus DSM 45514. It holds 9 reactions and 10 genes.
The model file names no subsystems; reactions are grouped by the subsystem or pathway that their identifiers have in BiGG, VMH, KEGG or MetaCyc, so a group may be only a fragment of its pathway.

1. Histidinol-phosphatase, EC 3.1.3.15
   H2O + L-Histidinol phosphate → L-Histidinol + Phosphate  (cytosol)
   Genes: WP_091567473.1

2. Histidinol dehydrogenase, EC 1.1.1.23
   H2O + L-Histidinol + 2 NAD+ → 3 H+ + L-Histidine + 2 NADH  (cytosol)
   Genes: WP_091566323.1

3. Histidase r, EC 4.3.1.3
   L-Histidine → Ammonium + Urocanate  (cytosol)
   Genes: WP_091572223.1

4. Urocanase, EC 4.2.1.49
   H2O + Urocanate → 4-Imidazolone-5-propanoate  (cytosol)
   Genes: WP_091567283.1

5. Imidazolonepropionase, EC 3.5.2.7
   H2O + 4-Imidazolone-5-propanoate → H+ + N-Formimidoyl-L-glutamate  (cytosol)
   Genes: WP_091567284.1

6. 1-(5-phosphoribosyl)-5-[(5-phosphoribosylamino)methylideneamino)imidazole-4-carboxamide isomerase, EC 5.3.1.16
   1-(5-Phosphoribosyl)-5-[(5-phosphoribosylamino)methylideneamino]imidazole-4-carboxamide ⇌ 5-[(5-phospho-1-deoxyribulos-1-ylamino)methylideneamino]-1-(5-phosphoribosyl)imidazole-4-carboxamide  (cytosol)
   Genes: WP_091565873.1

7. Phosphoribosylpyrophosphate synthetase, EC 2.7.6.1
   ATP + Alpha-D-Ribose 5-phosphate ⇌ AMP + H+ + 5-Phospho-alpha-D-ribose 1-diphosphate  (cytosol)
   Genes: WP_091565879.1 or WP_091572063.1

8. ATP phosphoribosyltransferase, EC 2.4.2.17
   ATP + 5-Phospho-alpha-D-ribose 1-diphosphate → Diphosphate + 1-(5-Phosphoribosyl)-ATP  (cytosol)
   Genes: WP_091565865.1

9. Phosphoribosyl-ATP pyrophosphatase, EC 3.6.1.31
   H2O + 1-(5-Phosphoribosyl)-ATP → H+ + Diphosphate + 1-(5-Phosphoribosyl)-AMP  (cytosol)
   Genes: WP_091566325.1

Genes: WP_091565865.1, WP_091572223.1, WP_091566323.1, WP_091567473.1, WP_091567284.1, WP_091566325.1, WP_091565873.1, WP_091565879.1, WP_091572063.1, WP_091567283.1